Organism: Paroceanicella profunda. Proteins placed by automatic annotation (unreviewed entries).

Sub-pathway: sulfite from sulfate
Step 1 of 3: sulfate adenylyltransferase (EC 2.7.7.4); adenylyl-sulfate kinase (EC 2.7.1.25). Genes: cysC (FDP22_02880, A0A5B8FWP0)
  sulfate + ATP + H(+) = adenosine 5'-phosphosulfate + diphosphate [RHEA:18133]
  adenosine 5'-phosphosulfate + ATP = 3'-phosphoadenylyl sulfate + ADP + H(+) [RHEA:24152]

Pathway: hydrogen sulfide biosynthesis (sulfur metabolism) in Paroceanicella profunda.
